Coenzyme A biosynthesis in Pseudomonas tritici

Class: Cofactor biosynthesis. Proteins placed by automatic annotation (unreviewed entries).

Sub-pathway: CoA from (R)-pantothenate
Step 1 of 5: pantothenate kinase (EC 2.7.1.33). Genes: coaX (HU722_0026700, A0A8H9YQB9)
  (R)-pantothenate + ATP = (R)-4'-phosphopantothenate + ADP + H(+) [RHEA:16373]
Step 3 of 5: phosphopantothenoylcysteine decarboxylase (EC 4.1.1.36); phosphopantothenate--cysteine ligase (CTP) (EC 6.3.2.5). Genes: coaBC (HU722_0000110, A0A8H9YZU2)
  N-[(R)-4-phosphopantothenoyl]-L-cysteine + H(+) = (R)-4'-phosphopantetheine + CO2 [RHEA:16793]
  (R)-4'-phosphopantothenate + L-cysteine + CTP = N-[(R)-4-phosphopantothenoyl]-L-cysteine + CMP + diphosphate + H(+) [RHEA:19397]
Step 4 of 5: pantetheine-phosphate adenylyltransferase (EC 2.7.7.3). Genes: coaD (HU722_0027950, A0A8H9YRX7)
  (R)-4'-phosphopantetheine + ATP + H(+) = 3'-dephospho-CoA + diphosphate [RHEA:19801]
Step 5 of 5: dephospho-CoA kinase (EC 2.7.1.24). Genes: coaE (HU722_0005170, A0A8H9Z382)
  3'-dephospho-CoA + ATP = ADP + CoA + H(+) [RHEA:18245]
